Organism: Tersicoccus phoenicis. Proteins placed by automatic annotation (unreviewed entries).

Sub-pathway: L-seryl-tRNA(Sec) from L-serine and tRNA(Sec)
Step 1 of 1: serine--tRNA ligase (EC 6.1.1.11). Genes: serS (BKD30_05900, A0A1R1LD24)
  tRNA(Ser) + L-serine + ATP = L-seryl-tRNA(Ser) + AMP + diphosphate + H(+) [RHEA:12292]
  tRNA(Sec) + L-serine + ATP = L-seryl-tRNA(Sec) + AMP + diphosphate + H(+) [RHEA:42580]

Sub-pathway: selenocysteinyl-tRNA(Sec) from L-seryl-tRNA(Sec) (bacterial route)
Step 1 of 1: L-seryl-tRNA(Sec) selenium transferase (EC 2.9.1.1). Genes: selA (BKD30_12865, A0A1R1L784)
  L-seryl-tRNA(Sec) + selenophosphate + H(+) = L-selenocysteinyl-tRNA(Sec) + phosphate [RHEA:22728]

Pathway: selenocysteinyl-tRNA(Sec) biosynthesis (aminoacyl-trna biosynthesis) in Tersicoccus phoenicis.
